FAD biosynthesis in Stutzerimonas kirkiae

Class: Cofactor biosynthesis. Proteins placed by automatic annotation (unreviewed entries).

Sub-pathway: FAD from FMN
Step 1 of 1: FAD synthase (EC 2.7.7.2); riboflavin kinase (EC 2.7.1.26). Genes: DNJ96_17355 (A0A4Q9QXX0)
  FMN + ATP + H(+) = FAD + diphosphate [RHEA:17237]
  riboflavin + ATP = FMN + ADP + H(+) [RHEA:14357]
